One subsystem of EMBL GEMs Spirosoma montaniterrae DY10, a genome-scale metabolic model of Spirosoma montaniterrae DY10: 3 reactions and 5 genes.
The model file names no subsystems; reactions are grouped by the subsystem or pathway that their identifiers have in BiGG, VMH, KEGG or MetaCyc, so a group may be only a fragment of its pathway.

- H2O + Maltose → 2 D-Glucose in the cytosol. Alpha glucosidase (EC 3.2.1.20), encoded by WP_077132090.1 or WP_077132681.1 or WP_077133870.1.
- Maltose + Phosphate → D-Glucose + Beta D Glucose 1 phosphate in the cytosol. Maltose phosphorylase (EC 2.4.1.8), encoded by WP_077130449.1.
- H2O + Trehalose → 2 D-Glucose in the extracellular space. Alpha,alpha-trehalase (EC 3.2.1.28), encoded by WP_077133419.1.

Genes: WP_077132090.1, WP_077132681.1, WP_077133870.1, WP_077130449.1, WP_077133419.1

Subsystem: Starch and sucrose metabolism